Pathway: Aminoacyl-tRNA biosynthesis - Rhodovastum atsumiense
KEGG pathway rap00970
Organism: Rhodovastum atsumiense (Prokaryotes > Bacteria > Alphaproteobacteria > Rhodovastum)
The steps and any description are KEGG's general ones. This genome's genes are matched to them by orthology.
Class: Genetic Information Processing > Translation

[Reactions]
- L-Tyrosine => L-Tyrosyl-tRNA(Tyr). ATP + L-Tyrosine + tRNA(Tyr) <=> AMP + Diphosphate + L-Tyrosyl-tRNA(Tyr) (R02918, EC 6.1.1.1). Catalysed by tyrosyl-tRNA synthetase: tyrS (RHOA_2884).
- L-Alanine => L-Alanyl-tRNA. ATP + L-Alanine + tRNA(Ala) <=> AMP + Diphosphate + L-Alanyl-tRNA (R03038, EC 6.1.1.7). Catalysed by alanyl-tRNA synthetase: alaS (RHOA_0767).
- L-Arginine => L-Arginyl-tRNA(Arg). ATP + L-Arginine + tRNA(Arg) <=> AMP + Diphosphate + L-Arginyl-tRNA(Arg) (R03646, EC 6.1.1.19). Catalysed by arginyl-tRNA synthetase: argS (RHOA_6247).
- L-Asparaginyl-tRNA(Asn) => L-Aspartyl-tRNA(Asn). L-Asparaginyl-tRNA(Asn) + L-Glutamate + Orthophosphate + ADP <=> L-Aspartyl-tRNA(Asn) + L-Glutamine + ATP + H2O (R04212, EC 6.3.5.6). Catalysed by aspartyl-tRNA(Asn)/glutamyl-tRNA(Gln) amidotransferase subunit A: gatA (RHOA_0588), RHOA_2050, RHOA_3082; aspartyl-tRNA(Asn)/glutamyl-tRNA(Gln) amidotransferase subunit B: gatB (RHOA_0587); aspartyl-tRNA(Asn)/glutamyl-tRNA(Gln) amidotransferase subunit C: gatC (RHOA_0589).
- L-Cysteine => L-Cysteinyl-tRNA(Cys). ATP + L-Cysteine + tRNA(Cys) <=> AMP + Diphosphate + L-Cysteinyl-tRNA(Cys) (R03650, EC 6.1.1.16). Catalysed by cysteinyl-tRNA synthetase: cysS (RHOA_3067).
- L-Glutamine => Glutaminyl-tRNA. ATP + L-Glutamine + tRNA(Gln) <=> AMP + Diphosphate + Glutaminyl-tRNA (R03652, EC 6.1.1.18). Catalysed by glutaminyl-tRNA synthetase: glnS (RHOA_5907).
- Glutaminyl-tRNA => L-Glutamyl-tRNA(Gln). Glutaminyl-tRNA + L-Glutamate + Orthophosphate + ADP <=> L-Glutamyl-tRNA(Gln) + L-Glutamine + ATP + H2O (R03905, EC 6.3.5.7). Catalysed by aspartyl-tRNA(Asn)/glutamyl-tRNA(Gln) amidotransferase subunit A: gatA, RHOA_2050, RHOA_3082; aspartyl-tRNA(Asn)/glutamyl-tRNA(Gln) amidotransferase subunit B: gatB; aspartyl-tRNA(Asn)/glutamyl-tRNA(Gln) amidotransferase subunit C: gatC.
- Glycine => Glycyl-tRNA(Gly). ATP + Glycine + tRNA(Gly) <=> AMP + Diphosphate + Glycyl-tRNA(Gly) (R03654, EC 6.1.1.14). Catalysed by glycyl-tRNA synthetase alpha chain: glyQ (RHOA_2929); glycyl-tRNA synthetase beta chain: glyS (RHOA_2930).
- L-Histidine => L-Histidyl-tRNA(His). ATP + L-Histidine + tRNA(His) <=> AMP + Diphosphate + L-Histidyl-tRNA(His) (R03655, EC 6.1.1.21). Catalysed by histidyl-tRNA synthetase: hisS (RHOA_4907).
- L-Isoleucine => L-Isoleucyl-tRNA(Ile). ATP + L-Isoleucine + tRNA(Ile) <=> AMP + Diphosphate + L-Isoleucyl-tRNA(Ile) (R03656, EC 6.1.1.5). Catalysed by isoleucyl-tRNA synthetase: ileS (RHOA_2589).
- L-Leucine => L-Leucyl-tRNA. ATP + L-Leucine + tRNA(Leu) <=> AMP + Diphosphate + L-Leucyl-tRNA (R03657, EC 6.1.1.4). Catalysed by leucyl-tRNA synthetase: leuS (RHOA_2278).
- L-Lysine => L-Lysyl-tRNA. ATP + L-Lysine + tRNA(Lys) <=> AMP + Diphosphate + L-Lysyl-tRNA (R03658, EC 6.1.1.6). Catalysed by lysyl-tRNA synthetase, class I: lysS (RHOA_5634).
- L-Methionine => L-Methionyl-tRNA. ATP + L-Methionine + tRNA(Met) <=> AMP + Diphosphate + L-Methionyl-tRNA (R03659, EC 6.1.1.10). Catalysed by methionyl-tRNA synthetase: metG (RHOA_5562).
- L-Methionyl-tRNA + 10-Formyltetrahydrofolate <=> Tetrahydrofolate + N-Formylmethionyl-tRNA (R03940, EC 2.1.2.9). Catalysed by methionyl-tRNA formyltransferase: fmt (RHOA_1444).
- L-Phenylalanine => L-Phenylalanyl-tRNA(Phe). ATP + L-Phenylalanine + tRNA(Phe) <=> AMP + Diphosphate + L-Phenylalanyl-tRNA(Phe) (R03660, EC 6.1.1.20). Catalysed by phenylalanyl-tRNA synthetase alpha chain: pheS (RHOA_1369); phenylalanyl-tRNA synthetase beta chain: pheT (RHOA_1368).
- L-Proline => L-Prolyl-tRNA(Pro). ATP + L-Proline + tRNA(Pro) <=> AMP + Diphosphate + L-Prolyl-tRNA(Pro) (R03661, EC 6.1.1.15). Catalysed by prolyl-tRNA synthetase: proS (RHOA_6014).
- L-Serine => L-Seryl-tRNA(Ser). ATP + L-Serine + tRNA(Ser) <=> AMP + Diphosphate + L-Seryl-tRNA(Ser) (R03662, EC 6.1.1.11). Catalysed by seryl-tRNA synthetase: serS (RHOA_5804).
- L-Threonine => L-Threonyl-tRNA(Thr). ATP + L-Threonine + tRNA(Thr) <=> AMP + Diphosphate + L-Threonyl-tRNA(Thr) (R03663, EC 6.1.1.3). Catalysed by threonyl-tRNA synthetase: thrS (RHOA_5967).
- L-Tryptophan => L-Tryptophanyl-tRNA(Trp). ATP + L-Tryptophan + tRNA(Trp) <=> AMP + Diphosphate + L-Tryptophanyl-tRNA(Trp) (R03664, EC 6.1.1.2). Catalysed by tryptophanyl-tRNA synthetase: trpS (RHOA_2083).
- L-Valine => L-Valyl-tRNA(Val). ATP + L-Valine + tRNA(Val) <=> AMP + Diphosphate + L-Valyl-tRNA(Val) (R03665, EC 6.1.1.9). Catalysed by valyl-tRNA synthetase: valS (RHOA_0517).
- L-Aspartate => L-Aspartyl-tRNA(Asp). tRNA(Asp) + L-Aspartate + ATP <=> L-Aspartyl-tRNA(Asp) + Diphosphate + AMP (R05577, EC 6.1.1.12). Catalysed by aspartyl-tRNA synthetase: aspS (RHOA_2980).
- L-Glutamate => L-Glutamyl-tRNA(Glu). tRNA(Glu) + L-Glutamate + ATP <=> L-Glutamyl-tRNA(Glu) + Diphosphate + AMP (R05578, EC 6.1.1.17). Catalysed by glutamyl-tRNA synthetase: gltX (RHOA_1209), gltX (RHOA_6086).
- L-Serine => L-Seryl-tRNA(Sec). ATP + L-Serine + tRNA(Sec) <=> AMP + Diphosphate + L-Seryl-tRNA(Sec) (R08218, EC 6.1.1.11). Catalysed by seryl-tRNA synthetase: serS.

[Other genes on the map]
- RHOA_TRNA29: tRNA-Ala [K14218]
- RHOA_TRNA19: tRNA-Ala [K14218]
- RHOA_TRNA2: tRNA-Ala [K14218]
- RHOA_TRNA23: tRNA-Ala [K14218]
- RHOA_TRNA36: tRNA-Ala [K14218]
- RHOA_TRNA54: tRNA-Ala [K14218]
- RHOA_TRNA32: tRNA-Ala [K14218]
- RHOA_TRNA43: tRNA-Arg [K14219]
- RHOA_TRNA34: tRNA-Arg [K14219]
- RHOA_TRNA42: tRNA-Arg [K14219]
- RHOA_TRNA49: tRNA-Asp [K14221]
- RHOA_TRNA15: tRNA-Gln [K14223]
- RHOA_TRNA10: tRNA-Glu [K14224]
- RHOA_TRNA11: tRNA-Glu [K14224]
- RHOA_TRNA31: tRNA-Gly [K14225]
- RHOA_TRNA28: tRNA-Gly [K14225]
- RHOA_TRNA38: tRNA-Gly [K14225]
- RHOA_TRNA20: tRNA-Ile [K14227]
- RHOA_TRNA24: tRNA-Ile [K14227]
- RHOA_TRNA3: tRNA-Ile [K14227]
- RHOA_TRNA35: tRNA-Ile [K14227]
- RHOA_TRNA55: tRNA-Ile [K14227]
- RHOA_TRNA47: tRNA-Leu [K14228]
- RHOA_TRNA48: tRNA-Leu [K14228]
- RHOA_TRNA45: tRNA-Leu [K14228]
- RHOA_TRNA51: tRNA-Leu [K14228]
- RHOA_TRNA8: tRNA-Lys [K14229]
- RHOA_TRNA1: tRNA-Met [K14230]
- RHOA_TRNA22: tRNA-Met [K14230]
- RHOA_TRNA37: tRNA-Met [K14230]
- RHOA_TRNA53: tRNA-Met [K14230]
- RHOA_TRNA13: tRNA-Phe [K14231]
- RHOA_TRNA26: tRNA-Pro [K14232]
- RHOA_TRNA6: tRNA-Pro [K14232]
- RHOA_TRNA56: tRNA-Pro [K14232]
- RHOA_TRNA52: tRNA-Ser [K14233]
- RHOA_TRNA12: tRNA-Thr [K14234]
- RHOA_TRNA17: tRNA-Tyr [K14236]
- RHOA_TRNA14: tRNA-Val [K14237]
- RHOA_TRNA7: tRNA-Val [K14237]

[Compounds on the reference map, across all species]
L-Glutamate; Glycine; L-Alanine; L-Lysine; L-Aspartate; L-Arginine; L-Glutamine; L-Serine; L-Methionine; L-Tryptophan; L-Phenylalanine; L-Tyrosine; L-Cysteine; Tetrahydrofolate; L-Leucine; L-Histidine; L-Proline; L-Asparagine; L-Valine; L-Threonine; 10-Formyltetrahydrofolate; L-Isoleucine; L-Alanyl-tRNA; O-Phospho-L-serine; L-Lysyl-tRNA; L-Leucyl-tRNA; L-Arginyl-tRNA(Arg); Glutaminyl-tRNA; Glycyl-tRNA(Gly); L-Methionyl-tRNA; L-Seryl-tRNA(Ser); L-Valyl-tRNA(Val); L-Prolyl-tRNA(Pro); L-Tyrosyl-tRNA(Tyr); L-Aspartyl-tRNA(Asp); L-Glutamyl-tRNA(Glu); L-Histidyl-tRNA(His); L-Threonyl-tRNA(Thr); L-Cysteinyl-tRNA(Cys); L-Isoleucyl-tRNA(Ile); N-Formylmethionyl-tRNA; L-Asparaginyl-tRNA(Asn); L-Phenylalanyl-tRNA(Phe); L-Tryptophanyl-tRNA(Trp); L-Glutamyl-tRNA(Gln); L-Aspartyl-tRNA(Asn); L-Seryl-tRNA(Sec); L-Selenocysteinyl-tRNA(Sec); L-Pyrrolysine; O-Phosphoseryl-tRNA(Sec); O-Phosphoseryl-tRNA(Cys); L-Pyrrolysyl-tRNA(Pyl)

[Related pathways]
- Alanine, aspartate and glutamate metabolism; Glycine, serine and threonine metabolism; Cysteine and methionine metabolism; Valine, leucine and isoleucine biosynthesis; Lysine biosynthesis; Arginine and proline metabolism; Histidine metabolism; Tryptophan metabolism; Phenylalanine, tyrosine and tryptophan biosynthesis
